Organism: Vibrio hepatarius. Proteins placed by automatic annotation (unreviewed entries).

Sub-pathway: L-histidine from 5-phospho-alpha-D-ribose 1-diphosphate
Step 1 of 9: ATP phosphoribosyltransferase (EC 2.4.2.17). Genes: hisG (AKJ31_17125, A0A0M0HVV2)
  1-(5-phospho-beta-D-ribosyl)-ATP + diphosphate = 5-phospho-alpha-D-ribose 1-diphosphate + ATP [RHEA:18473]
Step 3 of 9: phosphoribosyl-AMP cyclohydrolase (EC 3.5.4.19); phosphoribosyl-ATP diphosphatase (EC 3.6.1.31). Genes: hisI (AKJ31_17160, A0A0M0HX62)
  1-(5-phospho-beta-D-ribosyl)-5'-AMP + H2O = 1-(5-phospho-beta-D-ribosyl)-5-[(5-phospho-beta-D-ribosylamino)methylideneamino]imidazole-4-carboxamide [RHEA:20049]
  1-(5-phospho-beta-D-ribosyl)-ATP + H2O = 1-(5-phospho-beta-D-ribosyl)-5'-AMP + diphosphate + H(+) [RHEA:22828]
Step 4 of 9: 1-(5-phosphoribosyl)-5-[(5-phosphoribosylamino)methylideneamino]imidazole-4-carboxamide isomerase (EC 5.3.1.16). Genes: hisA (AKJ31_17150, A0A0M0HVV9)
  1-(5-phospho-beta-D-ribosyl)-5-[(5-phospho-beta-D-ribosylamino)methylideneamino]imidazole-4-carboxamide = 5-[(5-phospho-1-deoxy-D-ribulos-1-ylimino)methylamino]-1-(5-phospho-beta-D-ribosyl)imidazole-4-carboxamide [RHEA:15469]
Step 5 of 9: imidazole glycerol-phosphate synthase (EC 4.3.2.10). Genes: hisF (AKJ31_17155, A0A0M0HWH6)
  5-[(5-phospho-1-deoxy-D-ribulos-1-ylimino)methylamino]-1-(5-phospho-beta-D-ribosyl)imidazole-4-carboxamide + L-glutamine = D-erythro-1-(imidazol-4-yl)glycerol 3-phosphate + 5-amino-1-(5-phospho-beta-D-ribosyl)imidazole-4-carboxamide + L-glutamate + H(+) [RHEA:24793]
Step 5 of 9: imidazole glycerol-phosphate synthase (EC 4.3.2.10); glutaminase (EC 3.5.1.2). Genes: hisH (AKJ31_17145, A0A0M0HVX3)
  5-[(5-phospho-1-deoxy-D-ribulos-1-ylimino)methylamino]-1-(5-phospho-beta-D-ribosyl)imidazole-4-carboxamide + L-glutamine = D-erythro-1-(imidazol-4-yl)glycerol 3-phosphate + 5-amino-1-(5-phospho-beta-D-ribosyl)imidazole-4-carboxamide + L-glutamate + H(+) [RHEA:24793]
  L-glutamine + H2O = L-glutamate + NH4(+) [RHEA:15889]
Step 6 of 9: imidazoleglycerol-phosphate dehydratase (EC 4.2.1.19); histidinol-phosphatase (EC 3.1.3.15). Genes: hisB (AKJ31_17140, A0A0M0HVX6)
  D-erythro-1-(imidazol-4-yl)glycerol 3-phosphate = 3-(imidazol-4-yl)-2-oxopropyl phosphate + H2O [RHEA:11040]
  L-histidinol phosphate + H2O = L-histidinol + phosphate [RHEA:14465]
Step 7 of 9: histidinol-phosphate transaminase (EC 2.6.1.9). Genes: hisC (AKJ31_17135, A0A0M0HX58), AKJ31_00845 (A0A0M0I3R1)
  L-histidinol phosphate + 2-oxoglutarate = 3-(imidazol-4-yl)-2-oxopropyl phosphate + L-glutamate [RHEA:23744]
Step 9 of 9: histidinol dehydrogenase (EC 1.1.1.23). Genes: hisD (AKJ31_17130, A0A0M0HWH1)
  L-histidinol + 2 NAD(+) + H2O = L-histidine + 2 NADH + 3 H(+) [RHEA:20641]

Pathway: L-histidine biosynthesis (amino-acid biosynthesis) in Vibrio hepatarius.
